Pathway: Mismatch repair - Pedobacter steynii
KEGG pathway psty03430
Organism: Pedobacter steynii (Prokaryotes > Bacteria > Bacteroidota > Pedobacter)
Projected from a reference pathway through KEGG orthologs, so not all of it need apply to this organism.
Class: Genetic Information Processing > Replication and repair

[Genes]
BFS30_26485: DNA mismatch repair protein MutS [K03555]
BFS30_25520: hypothetical protein [K03555]
BFS30_01145: hypothetical protein [K03555]
BFS30_17675: DNA mismatch repair protein MutS [K07456]
BFS30_12165: DNA mismatch repair protein MutL [K03572]
BFS30_02295: ATP-dependent DNA helicase [K03657; EC 5.6.2.4]
BFS30_24275: hypothetical protein [K03657; EC 5.6.2.4]
BFS30_23555: exodeoxyribonuclease VII large subunit [K03601; EC 3.1.11.6]
BFS30_23560: exodeoxyribonuclease VII small subunit [K03602; EC 3.1.11.6]
BFS30_07815: single-stranded-DNA-specific exonuclease RecJ [K07462; EC 3.1.-.-]
BFS30_13235: single-stranded DNA-binding protein [K03111]
BFS30_10580: single-stranded DNA-binding protein [K03111]
BFS30_13850: DNA polymerase III subunit alpha [K02337; EC 2.7.7.7]
BFS30_14645: DNA polymerase III subunit beta [K02338; EC 2.7.7.7]
BFS30_13255: DNA polymerase III, subunit gamma and tau [K02343; EC 2.7.7.7]
BFS30_03400: DNA polymerase III subunit delta [K02340; EC 2.7.7.7]
BFS30_04900: hypothetical protein [K02341; EC 2.7.7.7]
BFS30_26465: DNA polymerase III subunit epsilon [K02342; EC 2.7.7.7]
BFS30_18315: DNA polymerase III subunit epsilon [K02342; EC 2.7.7.7]
BFS30_10055: DNA ligase (NAD(+)) LigA [K01972; EC 6.5.1.2]
BFS30_24710: methyltransferase [K06223; EC 2.1.1.72]
